Protoporphyrin-IX biosynthesis in Amnibacterium setariae

Class: Porphyrin-containing compound metabolism. Proteins placed by automatic annotation (unreviewed entries).

Sub-pathway: 5-aminolevulinate from L-glutamyl-tRNA(Glu)
Step 1 of 2: glutamyl-tRNA reductase (EC 1.2.1.70). Genes: hemA (D1781_00865, A0A3A1U0L1)
  (S)-4-amino-5-oxopentanoate + tRNA(Glu) + NADP(+) = L-glutamyl-tRNA(Glu) + NADPH + H(+) [RHEA:12344]
Step 2 of 2: glutamate-1-semialdehyde 2,1-aminomutase (EC 5.4.3.8). Genes: hemL (D1781_00810, A0A3A1TZH4)
  (S)-4-amino-5-oxopentanoate = 5-aminolevulinate [RHEA:14265]

Sub-pathway: coproporphyrinogen-III from 5-aminolevulinate
Step 1 of 4: porphobilinogen synthase (EC 4.2.1.24). Genes: D1781_00815 (A0A3A1TZA2)
  2 5-aminolevulinate = porphobilinogen + 2 H2O + H(+) [RHEA:24064]
Step 4 of 4: uroporphyrinogen decarboxylase (EC 4.1.1.37). Genes: hemE (D1781_00860, A0A3A1UAN1)
  uroporphyrinogen III + 4 H(+) = coproporphyrinogen III + 4 CO2 [RHEA:19865]
